Organism: Chelatococcus composti. Proteins placed by automatic annotation (unreviewed entries).

Sub-pathway: sulfite from sulfate
Step 1 of 3: sulfate adenylyltransferase (EC 2.7.7.4). Genes: cysD (HNQ73_000699, A0A841K3N1)
  sulfate + ATP + H(+) = adenosine 5'-phosphosulfate + diphosphate [RHEA:18133]
Step 1 of 3: sulfate adenylyltransferase (EC 2.7.7.4); adenylyl-sulfate kinase (EC 2.7.1.25). Genes: cysN (HNQ73_000698, A0A841K508), cysC (HNQ73_002581, A0A841KDD9)
  sulfate + ATP + H(+) = adenosine 5'-phosphosulfate + diphosphate [RHEA:18133]
  adenosine 5'-phosphosulfate + ATP = 3'-phosphoadenylyl sulfate + ADP + H(+) [RHEA:24152]

Pathway: hydrogen sulfide biosynthesis (sulfur metabolism) in Chelatococcus composti.
